# Lipid metabolism > glycerolipid biosynthesis > phosphatidylethanolamine > mitochondrial phosphatidylserine decarboxylation pathway > membrane juxtaposition-dependent route > MICOS complex > component DGS1

Organism: Oryza sativa ssp. japonica
Source: MapMan bin assignment (PLAZA 5.0)

Genes assigned to this bin (2):
- LOC9267254 (protein DGS1, mitochondrial)
- LOC9271339 (protein DGS1, mitochondrial)

Identifier: 5.2.4.3.2.1.3
Parent bin: Lipid metabolism > glycerolipid biosynthesis > phosphatidylethanolamine > mitochondrial phosphatidylserine decarboxylation pathway > membrane juxtaposition-dependent route > MICOS complex
